Succinyl-CoA degradation in Gouania willdenowi

Class: Ketone metabolism. Proteins placed by automatic annotation (unreviewed entries).

Sub-pathway: acetoacetyl-CoA from succinyl-CoA
Step 1 of 1: 3-oxoacid CoA-transferase (EC 2.8.3.5). Genes: oxct1a (A0A8C5GAB3)
  a 3-oxo acid + succinyl-CoA = a 3-oxoacyl-CoA + succinate [RHEA:24564]
Step 1 of 1: 3-oxoacid CoA-transferase (EC 2.8.3.5). Genes: oxct1a (A0A8C5EQU1)
  a 3-oxo acid + succinyl-CoA = a 3-oxoacyl-CoA + succinate [RHEA:24564]
  acetoacetate + succinyl-CoA = acetoacetyl-CoA + succinate [RHEA:25480]
